# RNA processing > organelle machinery > RNA modification > tRNA maturation > MnmA pathway > tRNA thiouridylase

Organism: Zea mays
Source: MapMan bin assignment (MapMan store resource 537)

Genes assigned to this bin (1):
- LOC100192515 (tRNA methyltransferase)

Identifier: 16.6.2.1.1.1
Parent bin: RNA processing > organelle machinery > RNA modification > tRNA maturation > MnmA pathway
